A KEGG organism pathway
Organism: Paracoccidioides lutzii Pb01 (Eukaryotes > Fungi > Ascomycetes > Eurotiomycetes)
Projected from a reference pathway through KEGG orthologs, so not all of it need apply to this organism.
Only part of this genome's gene assignments is listed here.

Reactions
  Acetyl phosphate <=> Acetate. ATP + Acetate <=> ADP + Acetyl phosphate (R00315, EC 2.7.2.1). Catalysed by acetate kinase: PAAG_07180.
  L-Cysteine => 3-Sulfino-L-alanine. L-Cysteine + Oxygen <=> 3-Sulfino-L-alanine (R00893, EC 1.13.11.20). Catalysed by cysteine dioxygenase: PAAG_08649.
  L-Cysteate => Taurine. L-Cysteate <=> Taurine + CO2 (R01682, EC 4.1.1.15). Catalysed by glutamate decarboxylase: PAAG_03506, PAAG_04483, PAAG_07210.
  L-Glutamate => 2-Oxoglutarate. L-Glutamate + NAD+ + H2O <=> 2-Oxoglutarate + Ammonia + NADH + H+ (R00243, EC 1.4.1.2). Catalysed by glutamate dehydrogenase: PAAG_01002.
  Taurine => 5-L-Glutamyl-taurine. (5-L-Glutamyl)-peptide + Taurine <=> Peptide + 5-L-Glutamyl-taurine (R01687, EC 2.3.2.2). Catalysed by gamma-glutamyltranspeptidase / glutathione hydrolase: PAAG_06130, PAAG_06947.
  3-Sulfino-L-alanine => Hypotaurine. 3-Sulfino-L-alanine <=> Hypotaurine + CO2 (R02466, EC 4.1.1.15). Catalysed by glutamate decarboxylase: PAAG_03506, PAAG_04483, PAAG_07210.
  Hypotaurine => Taurine. Hypotaurine + NADPH + H+ + Oxygen <=> Taurine + NADP+ + H2O (R12959, EC 1.8.1.-). Catalysed by dimethylaniline monooxygenase (N-oxide forming) / hypotaurine monooxygenase: PAAG_00587.

This pathway is Taurine and hypotaurine metabolism - Paracoccidioides lutzii Pb01.
KEGG pathway pbl00430
Class: Metabolism > Metabolism of other amino acids
